Pathway: Wnt signaling pathway - Sturnus vulgaris (common starling)
KEGG pathway svg04310
Organism: Sturnus vulgaris (common starling) (Eukaryotes > Animals > Birds > Passeriformes)
Genes are placed on KEGG's reference pathway by orthology. The organism may not use every step.
Class: Environmental Information Processing > Signal transduction

Wnt proteins are secreted morphogens that are required for basic developmental processes, such as cell-fate specification, progenitor-cell proliferation and the control of asymmetric cell division, in many different species and organs. There are at least three different Wnt pathways: the canonical pathway, the planar cell polarity (PCP) pathway and the Wnt/Ca2+ pathway. In the canonical Wnt pathway, the major effect of Wnt ligand binding to its receptor is the stabilization of cytoplasmic beta-catenin through inhibition of the bea-catenin degradation complex. Beta-catenin is then free to enter the nucleus and activate Wnt-regulated genes through its interaction with TCF (T-cell factor) family transcription factors and concomitant recruitment of coactivators. Planar cell polarity (PCP) signaling leads to the activation of the small GTPases RHOA (RAS homologue gene-family member A) and RAC1, which activate the stress kinase JNK (Jun N-terminal kinase) and ROCK (RHO-associated coiled-coil-containing protein kinase 1) and leads to remodelling of the cytoskeleton and changes in cell adhesion and motility. WNT-Ca2+ signalling is mediated through G proteins and phospholipases and leads to transient increases in cytoplasmic free calcium that subsequently activate the kinase PKC (protein kinase C) and CAMKII (calcium calmodulin mediated kinase II) and the phosphatase calcineurin.

Interactions and regulation (reference wiring, genes placed by orthology)
* RSPO1 group (RSPO1, RSPO2, RSPO3, RSPO4) is linked to LGR4/LGR5/LGR6 (relation type not given).
* RSPO1 group inhibits RNF43 and ZNRF3.
* ZNRF3 inhibits FZD2 group (FZD2, FZD3, FZD4, FZD5, FZD8, FZD6, FZD1, FZD7, FZD9, FZD10).
* FZD2 group acts indirectly on DVL3/DVL1.
* DVL3/DVL1 inhibits GSK3B.
* DVL3/DVL1 binds CSNK2A2/CSNK2A1.
* GSK3B binds 106860692 [FRAT2].
* GSK3B inhibits CTNNB1 by phosphorylation.
* 106860692 [FRAT2] binds DVL3/DVL1.
* CTNNB1 activates TCF7 group (TCF7, TCF7L1, TCF7L2, LEF1).
* TCF7 group induces expression of MYC, JUN, CCND1/CCND2/CCND3, PPARD and MMP7.
* RNF43 inhibits FZD2 group.
* CER1 inhibits WNT2 group (WNT2, WNT2B, WNT3A, WNT3, WNT4, WNT5A, WNT5B, WNT6, WNT7B, WNT7A, WNT9A, WNT9B, WNT10A, WNT11, WNT16, WNT1, 106857819 [WNT4], 106859043 [WNT11]).
* WNT2 group activates FZD2 group and LRP5/LRP6.
* LRP5/LRP6 binds FZD2 group.
* NOTUM inhibits WNT2 group.
* SFRP1 group (SFRP1, SFRP2, FRZB, SFRP4, 106864278 [SFRP4]) inhibits WNT2 group and FZD2 group.
* CXXC4 inhibits DVL3/DVL1.
* PRKACB binds PSEN1.
* PRKACB inhibits GSK3B.
* PRKACB phosphorylates CTNNB1.
* PSEN1 activates CTNNB1.
* CSNK1A1 binds AXIN1/AXIN2 and CTNNB1.
* AXIN1/AXIN2 binds CSNK1E, DVL3/DVL1, GSK3B, APC2/APC and CTNNB1.
* APC2/APC binds CTNNB1 and DVL3/DVL1.
* LZTS2 inhibits CTNNB1.
* MAP3K7 phosphorylates NLK.
* NLK inhibits TCF7 group by phosphorylation.
* SIRT1 inhibits CTNNB1.
* RUVBL1 binds TCF7 group and CTNNB1.
* SMAD4 activates TCF7 group.
* EP300/CREBBP binds TCF7 group.
* WIF1 inhibits WNT2 group.
* DKK2/DKK1 inhibits LRP5/LRP6.
* SOST inhibits LRP5/LRP6.
* BAMBI activates LRP5/LRP6 and FZD2 group by binding.
* BAMBI activates DVL3/DVL1.
* APCDD1/APCDD1L inhibits WNT2 group and LRP5/LRP6.
* NKD1 activates DVL3/DVL1.
* NKD1 inhibits DVL3/DVL1.
* DVL3/DVL1 acts indirectly on RAC1/RAC2/RAC3.
* DVL3/DVL1 binds VANGL1/VANGL2 and PRICKLE1/PRICKLE2.
* PRICKLE1/PRICKLE2 binds VANGL1/VANGL2.
* RAC1/RAC2/RAC3 activates MAPK8/MAPK10/MAPK9.
* SENP2 inhibits DVL3/DVL1.
* APC2/APC binds SKP1.
* SKP1 binds TBL1XR1/TBL1X.
* TBL1XR1/TBL1X binds APC2/APC.
* TBL1XR1/TBL1X ubiquitinates CTNNB1.
* SIAH1 binds CACYBP and CTNNB1.
* CACYBP binds SKP1.
* BTRC/FBXW11 ubiquitinates CTNNB1.
* BTRC/FBXW11 binds SKP1.
* SKP1 binds CUL1.
* CUL1 binds RBX1.
* CTNNBIP1 inhibits CTNNB1.
* SOX17 inhibits TCF7 group.
* CTBP2/CTBP1/106863760 [CTBP] inhibits TCF7 group.
* TLE2 group (TLE2, TLE3, TLE4, 106860820 [GRO]) inhibits TCF7 group.
* CTNND2 inhibits TCF7 group.
* RHOA acts indirectly on MAPK8/MAPK10/MAPK9.
* RHOA dissociates from DAAM1/DAAM2.
* RHOA activates ROCK2.
* DAAM1/DAAM2 binds DVL3/DVL1.
* WNT11/106859043 [WNT11] activates FZD2 group.
* FZD2 group binds GPC4, ROR1/ROR2 and RYK.
* INVS binds DVL3/DVL1.
* WNT5A/WNT5B activates FZD2 group.
* FZD2 group acts indirectly on PLCB2/PLCB4/PLCB1.
* PLCB2/PLCB4/PLCB1 is linked to CAMK2G group (CAMK2G, CAMK2A, CAMK2D, CAMK2B), PPP3CA group (PPP3CA, PPP3CB, PPP3CC, PPP3R1) and PRKCA/PRKCB via Calcium cation.
* PPP3CA group dephosphorylates NFATC1/NFATC2/NFATC3.

Genes
* WNT2 (106862909): wingless-type MMTV integration site family, member 2 [K00182]
* WNT2B (106863880): wingless-type MMTV integration site family, member 2 [K00182]
* WNT3A (106851578): wingless-type MMTV integration site family, member 3 [K00312]
* WNT3 (106858285): wingless-type MMTV integration site family, member 3 [K00312]
* WNT4 (106856445): wingless-type MMTV integration site family, member 4 [K00408]
* 106857819: wingless-type MMTV integration site family, member 4 [K00408]
* WNT5A (106849160): wingless-type MMTV integration site family, member 5 [K00444]
* WNT5B (106849421): wingless-type MMTV integration site family, member 5 [K00444]
* WNT6 (106860272): wingless-type MMTV integration site family, member 6 [K00445]
* WNT7B (106855595): wingless-type MMTV integration site family, member 7 [K00572]
* WNT7A (106864040): wingless-type MMTV integration site family, member 7 [K00572]
* WNT9A (106851630): wingless-type MMTV integration site family, member 9 [K01064]
* WNT9B (106858224): wingless-type MMTV integration site family, member 9 [K01064]
* WNT10A (106860273): wingless-type MMTV integration site family, member 10 [K01357]
* WNT11 (106856621): wingless-type MMTV integration site family, member 11 [K01384]
* 106859043: wingless-type MMTV integration site family, member 11 [K01384]
* MMP7 (106859386): matrilysin [K01397; EC 3.4.24.23]
* WNT16 (106854049): wingless-type MMTV integration site family, member 16 [K01558]
* CER1 (106856767): cerberus 1 [K01645]
* WIF1 (106860665): WNT inhibitory factor 1 [K01691]
* APC2 (106857070): adenomatosis polyposis coli protein [K02085]
* APC (106862820): adenomatosis polyposis coli protein [K02085]
* CTNNB1 (106854465): catenin beta-1 [K02105]
* AXIN1 (106862122): axin 1 [K02157]
* DKK2 (106854428): dickkopf 1/2/4 [K02165]
* DKK1 (106856688): dickkopf 1/2/4 [K02165]
* SFRP1 (106862073): secreted frizzled-related protein 1 [K02166]
* SFRP2 (106861730): secreted frizzled-related protein 2 [K02176]
* SFRP4 (106862569): secreted frizzled-related protein 4 [K02185]
* 106864278: secreted frizzled-related protein 4 [K02185]
* FZD2 (106858287): frizzled 2 [K02235]
* FZD3 (106859339): frizzled 3 [K02329]
* DVL3 (106850349): segment polarity protein dishevelled [K02353]
* DVL1 (106858885): segment polarity protein dishevelled [K02353]
* FZD4 (106852858): frizzled 4 [K02354]
* FZD5 (106855063): frizzled 5/8 [K02375]
* FZD8 (106861946): frizzled 5/8 [K02375]
* FZD8 (106862939): frizzled 5/8 [K02375]
* FZD6 (106855025): frizzled 6 [K02376]
* FZD1 (106852825): frizzled 1/7 [K02432]
* FZD7 (106855108): frizzled 1/7 [K02432]
* TCF7 (106862626): transcription factor 7 [K02620]
* PRKCA (106856952): protein kinase C alpha type [K02677; EC 2.7.11.13]
* FZD9 (106856266): frizzled 9/10 [K02842]
* FZD10 (106859981): frizzled 9/10 [K02842]
* LRP5 (106851528): low density lipoprotein receptor-related protein 5/6 [K03068]
* LRP6 (106855710): low density lipoprotein receptor-related protein 5/6 [K03068]
* GSK3B (106860831): glycogen synthase kinase-3 beta isoform X1 [K03083; EC 2.7.11.26]
* SKP1 (106862628): S-phase kinase-associated protein 1 isoform X1 [K03094]
* 106860692: frequently rearranged in advanced T-cell lymphomas 2 [K03096]
* CSNK2A2 (106860920): casein kinase II subunit alpha' isoform X1 [K03097; EC 2.7.11.1]
* CSNK2A1 (106861620): casein kinase II subunit alpha [K03097; EC 2.7.11.1]
* WNT1 (106862662): wingless-type MMTV integration site family, member 1 [K03209]
* NKD1 (106857005): protein naked cuticle homolog 1 [K03213]
* CXXC4 (106854387): CXXC-type zinc finger protein 4 [K03344]
* SENP2 (106849674): sentrin-specific protease 2 [K03345; EC 3.4.22.68]
* CUL1 (106860687): cullin-1 isoform X1 [K03347]
* BTRC (106857590): F-box/WD repeat-containing protein 1A isoform X1 [K03362]
* FBXW11 (106861506): F-box/WD repeat-containing protein 11 [K03362]
* RBX1 (106856936): E3 ubiquitin-protein ligase RBX1 [K03868; EC 2.3.2.32]
* LGR5 (106855124): leucine-rich repeat-containing G protein-coupled receptor 5 [K04308]
* LGR4 (106861433): leucine-rich repeat-containing G protein-coupled receptor 4 [K04309]
* PRKACB (106857393): cAMP-dependent protein kinase catalytic subunit beta isoform X1 [K04345; EC 2.7.11.11]
* PPP3CA (106852544): serine\/threonine-protein phosphatase 2B catalytic subunit alpha isoform [K04348; EC 3.1.3.16]
* PPP3CB (106855335): serine\/threonine-protein phosphatase 2B catalytic subunit beta isoform isoform X1 [K04348; EC 3.1.3.16]
* PPP3CC (106863468): serine\/threonine-protein phosphatase 2B catalytic subunit gamma isoform isoform X1 [K04348; EC 3.1.3.16]
* MYC (106860585): myc proto-oncogene protein [K04377]
* AXIN2 (106856976): axin 2 [K04385]
* RAC1 (106849088): ras-related C3 botulinum toxin substrate 1 isoform X1 [K04392]
* MAP3K7 (106856231): mitogen-activated protein kinase kinase kinase 7 isoform X1 [K04427; EC 2.7.11.25]
* MAPK8 (106852620): mitogen-activated protein kinase 8 isoform X1 [K04440; EC 2.7.11.24]
* MAPK10 (106855713): mitogen-activated protein kinase 10 isoform X1 [K04440; EC 2.7.11.24]
* MAPK9 (106859575): mitogen-activated protein kinase 9 isoform X1 [K04440; EC 2.7.11.24]
* NFATC1 (106854056): nuclear factor of activated T-cells, cytoplasmic 1 isoform X1 [K04446]
* JUN (106849741): transcription factor AP-1 [K04448]
* NLK (106856064): serine/threonine-protein kinase NLK [K04468; EC 2.7.11.24]
* TCF7L1 (106862411): transcription factor 7-like 1 isoform X1 [K04490]
* TCF7L2 (106850869): transcription factor 7-like 2 isoform X1 [K04491]
* LEF1 (106854401): lymphoid enhancer-binding factor 1 isoform X1 [K04492]
* CTNNBIP1 (106858896): beta-catenin-interacting protein 1 (inhibitor of beta-catenin and Tcf-4) [K04493]
* SOX17 (106856338): transcription factor SOX-17 [K04495]
* CTBP2 (106855168): C-terminal-binding protein 2 isoform X1 [K04496; EC 1.1.1.428]
* 106863760: C-terminal-binding protein 2 [K04496; EC 1.1.1.428]
* CTBP1 (106865274): C-terminal-binding protein 1 isoform X1 [K04496; EC 1.1.1.428]
* TLE2 (106857140): groucho [K04497]
* TLE3 (106860108): groucho [K04497]
* 106860820: groucho [K04497]
* TLE4 (106860821): groucho [K04497]
* EP300 (106856905): histone acetyltransferase p300 [K04498; EC 2.3.1.48]
* CREBBP (106862892): CREB-binding protein isoform X1 [K04498; EC 2.3.1.48]
* RUVBL1 (106850479): ruvB-like 1 [K04499; EC 5.6.2.4]
* SMAD4 (106865058): mothers against decapentaplegic homolog 4 [K04501]
* CCND1 (106854769): G1/S-specific cyclin-D1 [K04503]
* PPARD (106851040): peroxisome proliferator-activated receptor delta isoform X1 [K04504]
* PSEN1 (106849014): presenilin 1 [K04505; EC 3.4.23.-]
* SIAH1 (106856877): E3 ubiquitin-protein ligase SIAH1 isoform X1 [K04506; EC 2.3.2.27]
* CACYBP (106852232): calcyclin binding protein [K04507]
* TBL1XR1 (106850303): transducin (beta)-like 1 [K04508]
* TBL1X (106856810): transducin (beta)-like 1 [K04508]
* VANGL1 (106861708): vang-like [K04510]
* VANGL2 (106863301): vang-like [K04510]
* PRICKLE1 (106850085): prickle [K04511]
* PRICKLE2 (106851276): prickle [K04511]
* DAAM1 (106850235): dishevelled associated activator of morphogenesis [K04512]
* DAAM2 (106853795): dishevelled associated activator of morphogenesis [K04512]
* RHOA (106849172): transforming protein RhoA [K04513]
* CAMK2G (106855332): calcium/calmodulin-dependent protein kinase type II subunit gamma isoform X1 [K04515; EC 2.7.11.17]
* CAMK2A (106859554): calcium/calmodulin-dependent protein kinase type II subunit alpha isoform X1 [K04515; EC 2.7.11.17]
* CAMK2D (106860193): calcium/calmodulin-dependent protein kinase type II delta chain isoform X1 [K04515; EC 2.7.11.17]
* CAMK2B (106862409): calcium/calmodulin-dependent protein kinase type II subunit beta [K04515; EC 2.7.11.17]
* CELSR1 (106848781): cadherin EGF LAG seven-pass G-type receptor 1 [K04600]
* CELSR2 (106862760): cadherin EGF LAG seven-pass G-type receptor 2 [K04601]
* CELSR3 (106861838): cadherin EGF LAG seven-pass G-type receptor 3 [K04602]
* ROR1 (106849724): inactive tyrosine-protein kinase transmembrane receptor ROR1 [K05122; EC 2.7.10.1]
* ROR2 (106848926): tyrosine-protein kinase transmembrane receptor ROR2 [K05123; EC 2.7.10.1]
* RYK (106849671): tyrosine-protein kinase RYK [K05128; EC 2.7.10.1]
* PLCB2 (106854762): 1-phosphatidylinositol 4,5-bisphosphate phosphodiesterase beta-2 isoform X1 [K05858; EC 3.1.4.11]
* PLCB4 (106865172): 1-phosphatidylinositol 4,5-bisphosphate phosphodiesterase beta-4 isoform X1 [K05858; EC 3.1.4.11]
* PLCB1 (106865174): 1-phosphatidylinositol 4,5-bisphosphate phosphodiesterase beta-1 isoform X1 [K05858; EC 3.1.4.11]
* PPP3R1 (106863396): serine/threonine-protein phosphatase 2B regulatory subunit [K06268]
* RAC2 (106858578): Ras-related C3 botulinum toxin substrate 2 [K07860]
* RAC3 (106859928): Ras-related C3 botulinum toxin substrate 3 [K07861]
* GPC4 (106859802): glypican 4 [K08110]
* LGR6 (106850956): leucine-rich repeat-containing G protein-coupled receptor 6 [K08399]
* CSNK1A1 (106862275): casein kinase I isoform alpha isoform X1 [K08957; EC 2.7.11.1]
* CSNK1E (106858549): casein kinase I isoform epsilon [K08960; EC 2.7.11.1]
* CCND2 (106849378): G1/S-specific cyclin-D2 [K10151]
* CCND3 (106851012): G1/S-specific cyclin-D3 [K10152]
* BAMBI (106855580): BMP and activin membrane-bound inhibitor [K10162]
* SIRT1 (106857307): NAD-dependent protein deacetylase sirtuin-1 [K11411; EC 2.3.1.286]
* RNF43 (106856268): E3 ubiquitin-protein ligase RNF43 isoform X1 [K15694; EC 2.3.2.27]
* ZNRF3 (106852373): E3 ubiquitin-protein ligase ZNRF3 isoform X1 [K16273; EC 2.3.2.27]
* SOST (106858679): sclerostin [K16834]
* NFATC2 (106853075): nuclear factor of activated T-cells, cytoplasmic 2 isoform X1 [K17332]
* NFATC3 (106855831): nuclear factor of activated T-cells, cytoplasmic 3 isoform X1 [K17333]
* ROCK2 (106865106): rho-associated protein kinase 2 isoform X1 [K17388; EC 2.7.11.39]
* RSPO1 (106856116): R-spondin 1 [K19471]
* INVS (106852494): inversin [K19626]
* PRKCB (106859275): protein kinase C beta type isoform X1 [K19662; EC 2.7.11.13]
* NOTUM (106859964): palmitoleoyl-protein carboxylesterase NOTUM [K19882; EC 3.1.1.98]
* ANKRD6 (106854111): ankyrin repeat domain-containing protein 6 [K21435]
* CCN4 (106856644): CCN family member 4 [K22471]
* RSPO2 (106855041): R-spondin 2 [K23097]
* RSPO3 (106851916): R-spondin 3 [K23098]
* RSPO4 (106861600): R-spondin 4 [K23099]
* CBY1 (106858560): protein chibby 1 [K23402]
* CTNND2 (106850762): catenin delta-2 [K23491]
* SMAD3 (106852157): mothers against decapentaplegic homolog 3 isoform X1 [K23605]
* FRZB (106863141): secreted frizzled-related protein 3 [K25481]
* CCDC88C (106849335): protein Daple [K25811]
* APCDD1 (106850123): protein APCDD1 [K25812]
* APCDD1L (106851650): protein APCDD1 [K25812]
* LZTS2 (106857606): leucine zipper putative tumor suppressor 2 [K26471]
* MCC (106862818): colorectal mutant cancer protein [K26734]
